# Vesicle trafficking > exocytic trafficking > secretory vesicle trafficking

Organism: Avicennia marina
Source: MapMan bin assignment (PLAZA 5.0)

Vesicle trafficking > exocytic trafficking > secretory vesicle trafficking > membrane trafficking factor (GFS9) (1):
MSTRG.5937

Vesicle trafficking > exocytic trafficking > secretory vesicle trafficking > ECHIDNA-YIP trafficking complex (6):
MSTRG.27926, MSTRG.5152, MSTRG.6209, MSTRG.22749, MSTRG.19702, MSTRG.26224

Identifier: 22.5.3
Parent bin: Vesicle trafficking > exocytic trafficking
Child terms with annotated genes: Vesicle trafficking > exocytic trafficking > secretory vesicle trafficking > membrane trafficking factor (GFS9) (1); Vesicle trafficking > exocytic trafficking > secretory vesicle trafficking > ECHIDNA-YIP trafficking complex (6)
